Organism: Corallococcus aberystwythensis. Proteins placed by automatic annotation (unreviewed entries).

Other members. Genes: D7W81_03160 (A0A3A8QY17)

Pathway: N-acetylneuraminate metabolism (amino-sugar metabolism) in Corallococcus aberystwythensis.
